Aromatic amino acid biosynthesis in Leptolyngbya boryana IAM M-101

Genome GCF_002142475.1 (Cyanobacteriota); 18 of 23 orthologous groups present.

- AroGA, 3-deoxy-D-arabino-heptulosonate 7-phosphate (DAHP) synthase (COG2876; EC 2.5.1.54): LBWT_RS22740 (WP_017286631.1, 353 aa), LBWT_RS26150 (WP_017285934.1, 281 aa)
  D-erythrose 4-phosphate + phosphoenolpyruvate + H2O = 7-phospho-2-dehydro-3-deoxy-D-arabino-heptonate + phosphate
- AroB, 3-dehydroquinate synthetase (COG0337; EC 4.2.3.4): LBWT_RS01830 (WP_017291029.1, 368 aa)
  7-phospho-2-dehydro-3-deoxy-D-arabino-heptonate = 3-dehydroquinate + phosphate
- AroQ, 3-dehydroquinate dehydratase (COG0757; EC 4.2.1.10): LBWT_RS16055 (WP_242045203.1, 143 aa)
  3-dehydroquinate = 3-dehydroshikimate + H2O
- AroE, Shikimate 5-dehydrogenase (COG0169; EC 1.1.1.25): LBWT_RS06925 (WP_017289988.1, 280 aa)
  shikimate + NADP(+) = 3-dehydroshikimate + NADPH + H(+)
- AroK, Shikimate kinase (COG0703; EC 2.7.1.71): LBWT_RS03985 (WP_239741228.1, 192 aa)
  shikimate + ATP = 3-phosphoshikimate + ADP + H(+)
- AroA, 5-enolpyruvylshikimate-3-phosphate synthase (COG0128; EC 2.5.1.19): LBWT_RS03995 (WP_017290582.1, 455 aa)
  3-phosphoshikimate + phosphoenolpyruvate = 5-O-(1-carboxyvinyl)-3-phosphoshikimate + phosphate
- AroC, Chorismate synthase (COG0082; EC 4.2.3.5): LBWT_RS02085 (WP_017290978.1, 359 aa)
  5-O-(1-carboxyvinyl)-3-phosphoshikimate = chorismate + phosphate
- PheA, Chorismate mutase (COG1605; EC 5.4.99.5): LBWT_RS16600 (WP_017288016.1, 100 aa)
  chorismate = prephenate
- AroH, Chorismate mutase AroH (COG4401; EC 5.4.99.5): LBWT_RS16180 (WP_017288100.1, 136 aa)
  chorismate = prephenate
- PheA2, Prephenate dehydratase (COG0077; EC 4.2.1.51): LBWT_RS16440 (WP_017288047.1, 281 aa)
  prephenate + H(+) = 3-phenylpyruvate + CO2 + H2O
- TyrA, Prephenate dehydrogenase (COG0287; EC 1.3.1.12): LBWT_RS03395 (WP_017290703.1, 278 aa)
  prephenate + NAD(+) = 3-(4-hydroxyphenyl)pyruvate + CO2 + NADH
- TrpE, Anthranilate/para-aminobenzoate synthases component I (COG0147): LBWT_RS05015 (WP_017290377.1, 452 aa), LBWT_RS16365 (WP_017288062.1, 508 aa)
- PabA, Anthranilate/para-aminobenzoate synthase component II (glutamine amidotransferase) (COG0512): LBWT_RS12510 (WP_017288837.1, 198 aa)
- TrpD, Anthranilate phosphoribosyltransferase glycosyltransferase domain (COG0547; EC 2.4.2.18): LBWT_RS18350 (WP_017287663.1, 345 aa), LBWT_RS23570 (WP_017286462.1, 353 aa)
  N-(5-phospho-beta-D-ribosyl)anthranilate + diphosphate = 5-phospho-alpha-D-ribose 1-diphosphate + anthranilate
- TrpF, Phosphoribosylanthranilate isomerase (COG0135; EC 5.3.1.24): LBWT_RS07160 (WP_017289940.1, 212 aa)
  N-(5-phospho-beta-D-ribosyl)anthranilate = 1-(2-carboxyphenylamino)-1-deoxy-D-ribulose 5-phosphate
- TrpC, Indole-3-glycerol phosphate synthase (COG0134; EC 4.1.1.48): LBWT_RS15025 (WP_017288343.1, 294 aa)
  1-(2-carboxyphenylamino)-1-deoxy-D-ribulose 5-phosphate + H(+) = (1S,2R)-1-C-(indol-3-yl)glycerol 3-phosphate + CO2 + H2O
- TrpA, Tryptophan synthase alpha chain (COG0159; EC 4.2.1.20): LBWT_RS10445 (WP_017289248.1, 266 aa)
  (1S,2R)-1-C-(indol-3-yl)glycerol 3-phosphate + L-serine = D-glyceraldehyde 3-phosphate + L-tryptophan + H2O
- TrpB, Tryptophan synthase beta chain (COG0133; EC 4.2.1.20): LBWT_RS21450 (WP_026148491.1, 413 aa)
  (1S,2R)-1-C-(indol-3-yl)glycerol 3-phosphate + L-serine = D-glyceraldehyde 3-phosphate + L-tryptophan + H2O
Not found in this genome: AroG1 (COG0722), AroG2 (COG3200), AroD (COG0710), AroK2 (COG1685), TrpB2 (COG1350)
